Organism: Rattus norvegicus (translated from human by orthology)

Regulation collected from pathway and interaction resources:
Arid3a acts on [this gene product] [SPIKE; PMID 12193717]
Foxp3 regulates transcription of [this gene product] [HTRIdb; PMID 20554955]
Transcription factors without a cited paper, each regulates transcription of [this gene product]: Arid3a [TFe, DoRothEA confidence A]

Target: A0A8I6GB78
Identifier: A0A8I6GB78